# Taste transduction - Ursus maritimus (polar bear)
KEGG pathway umr04742
Organism: Ursus maritimus (polar bear) (Eukaryotes > Animals > Mammals > Carnivora)
The steps and any description are KEGG's general ones. This genome's genes are matched to them by orthology.
Class: Organismal Systems > Sensory system

Interactions and regulation (reference wiring, genes placed by orthology)
Key: -> activation, -| inhibition, => induced expression, =| repressed expression, --- binding, -+- dissociation, ..> indirect effect, -/- lost interaction, ... state change.
Saccharin sodium anhydrous/Acesulfame potassium (NF)/Cyclamate -> the complex of TAS1R3 + TAS1R2
the complex of TAS1R3 + TAS1R2 -> GNAT3/GNB3/GNG13
GNAT3/GNB3/GNG13 -> PLCB1 group (PLCB1, PLCB4, PLCB3, 103673552 [PLCB], 121099746 [PLCB]); PDE1C/PDE1A/PDE1B
PLCB1 group -> D-myo-Inositol 1,4,5-trisphosphate
D-myo-Inositol 1,4,5-trisphosphate -> ITPR3
Sucrose/D-Fructose/D-Glucose -> the complex of TAS1R3 + TAS1R2
D-Phenylalanine/D-Alanine/D-Serine -> the complex of TAS1R3 + TAS1R2
ADCY4/ADCY6/ADCY8 -> 3',5'-Cyclic AMP
3',5'-Cyclic AMP -> PRKACB/PRKACA
TAS1R2 --- TAS1R3
Calcium cation -> TRPM5
SCN2A/SCN9A/103659876 [SCN3A] -> CALHM1
GMP -> GRM1/GRM4; the complex of TAS1R1 + TAS1R3
the complex of TAS1R1 + TAS1R3 -> GNAT3/GNB3/GNG13
IMP -> GRM1/GRM4; the complex of TAS1R1 + TAS1R3
L-Glutamate -> GRM1/GRM4; the complex of TAS1R1 + TAS1R3
TAS1R1 --- TAS1R3
Acetylcholine -> CHRM3
CHRM3 -> CALHM1 (indirect effect)
ATP -> P2RX2; P2RX3; P2RY1; 103682600 [P2RY4]
Hydrochloric acid -> PKD2L1
Citrate -> PKD2L1
(S)-Malate -> PKD2L1
4-Aminobutanoate -> GABBR2/GABBR1; GABRA3 group (GABRA3, GABRA1, GABRA6, GABRA2, GABRA4, GABRA5)
Serotonin -> HTR1B group (HTR1B, HTR1E, HTR1A, HTR1D, HTR1F)
Serotonin -> HTR3A group (HTR3A, HTR3B, 103676087 [HTR3], 103676088 [HTR3], 103676187 [HTR3], 103676188 [HTR3]) (binding/association)

Genes
ENTPD2 (103675250): ectonucleoside triphosphate diphosphohydrolase 2 [K01509; EC 3.6.1.-]
CHRM3 (103662000): muscarinic acetylcholine receptor M3 [K04131]
HTR1B (103657404): 5-hydroxytryptamine receptor 1B [K04153]
HTR1E (103659720): 5-hydroxytryptamine receptor 1E [K04153]
HTR1A (103663640): 5-hydroxytryptamine receptor 1A [K04153]
HTR1D (103666567): 5-hydroxytryptamine receptor 1D [K04153]
HTR1F (103675496): 5-hydroxytryptamine receptor 1F [K04153]
P2RY1 (103681394): P2Y purinoceptor 1 [K04270]
103682600: P2Y purinoceptor 4 [K04271]
CACNA1A (103682191): voltage-dependent P/Q-type calcium channel subunit alpha-1A isoform X1 [K04344]
PRKACB (103662972): cAMP-dependent protein kinase catalytic subunit beta isoform X1 [K04345; EC 2.7.11.11]
PRKACA (103682183): cAMP-dependent protein kinase catalytic subunit alpha [K04345; EC 2.7.11.11]
GNG13 (103668461): guanine nucleotide-binding protein G(I)/G(S)/G(O) subunit gamma-13 [K04547]
GRM1 (103666935): LOW QUALITY PROTEIN: metabotropic glutamate receptor 1 [K04603]
GRM4 (103665551): metabotropic glutamate receptor 4 [K04607]
GABBR2 (103678622): gamma-aminobutyric acid type B receptor subunit 2 [K04615]
GABBR1 (103681979): gamma-aminobutyric acid type B receptor subunit 1 [K04615]
TAS1R1 (103666693): taste receptor type 1 member 1 [K04624]
TAS1R2 (103666607): taste receptor type 1 member 2 [K04625]
TAS1R3 (103682076): taste receptor type 1 member 3 [K04626]
HTR3A (103662522): LOW QUALITY PROTEIN: 5-hydroxytryptamine receptor 3A [K04819]
HTR3B (103662523): 5-hydroxytryptamine receptor 3B [K04819]
103676087: 5-hydroxytryptamine receptor 3 [K04819]
103676088: 5-hydroxytryptamine receptor 3 [K04819]
103676187: 5-hydroxytryptamine receptor 3 [K04819]
103676188: 5-hydroxytryptamine receptor 3 [K04819]
SCNN1A (103656233): amiloride-sensitive sodium channel subunit alpha [K04824]
SCNN1B (103668861): amiloride-sensitive sodium channel subunit beta [K04825]
SCNN1G (103668864): amiloride-sensitive sodium channel subunit gamma [K04827]
ASIC2 (103667269): acid-sensing ion channel 2 isoform X2 [K04828]
SCN2A (103659516): voltage-gated sodium channel type II alpha [K04834]
103659876: voltage-gated sodium channel type III alpha [K04836]
SCN9A (103659523): voltage-gated sodium channel type IX alpha [K04841]
CACNA1C (103675706): voltage-dependent L-type calcium channel subunit alpha-1C isoform X1 [K04850]
KCNK5 (103680878): potassium channel subfamily K member 5 [K04916]
HCN4 (103679133): potassium/sodium hyperpolarization-activated cyclic nucleotide-gated channel 4 [K04957]
ITPR3 (103665553): inositol 1,4,5-trisphosphate receptor type 3 [K04960]
TRPM5 (103671124): transient receptor potential cation channel subfamily M member 5 [K04980]
PKD2L1 (103676779): polycystin 2L1 [K04990]
GABRA3 (103658167): gamma-aminobutyric acid receptor subunit alpha-3 [K05175]
GABRA1 (103664516): gamma-aminobutyric acid receptor subunit alpha-1 [K05175]
GABRA6 (103664517): gamma-aminobutyric acid receptor subunit alpha-6 [K05175]
GABRA2 (103672700): gamma-aminobutyric acid receptor subunit alpha-2 isoform X2 [K05175]
GABRA4 (103672702): gamma-aminobutyric acid receptor subunit alpha-4 isoform X1 [K05175]
GABRA5 (103677085): gamma-aminobutyric acid receptor subunit alpha-5 isoform X1 [K05175]
P2RX2 (103678891): P2X purinoceptor 2 isoform X1 [K05216]
P2RX3 (103666110): P2X purinoceptor 3 [K05217]
103673552: 1-phosphatidylinositol 4,5-bisphosphate phosphodiesterase beta-2 [K05858; EC 3.1.4.11]
PLCB1 (103674425): 1-phosphatidylinositol 4,5-bisphosphate phosphodiesterase beta-1 isoform X1 [K05858; EC 3.1.4.11]
PLCB4 (103674426): 1-phosphatidylinositol 4,5-bisphosphate phosphodiesterase beta-4 [K05858; EC 3.1.4.11]
PLCB3 (103679549): 1-phosphatidylinositol 4,5-bisphosphate phosphodiesterase beta-3 [K05858; EC 3.1.4.11]
121099746: 1-phosphatidylinositol 4,5-bisphosphate phosphodiesterase beta-2 isoform X1 [K05858; EC 3.1.4.11]
GNB3 (103656186): guanine nucleotide-binding protein G(I)/G(S)/G(T) subunit beta-3 [K07825]
ADCY4 (103679331): adenylate cyclase type 4 isoform X2 [K08044; EC 4.6.1.1]
ADCY6 (103675618): adenylate cyclase type 6 [K08046; EC 4.6.1.1]
ADCY8 (103661704): adenylate cyclase type 8 [K08048; EC 4.6.1.1]
103658824: taste receptor type 2 member 9-like [K08474]
TAS2R1 (103662245): taste receptor type 2 member 1 [K08474]
TAS2R41 (103668977): LOW QUALITY PROTEIN: taste receptor type 2 member 41 [K08474]
TAS2R40 (103668983): taste receptor type 2 member 40 [K08474]
TAS2R39 (103668984): taste receptor type 2 member 39 [K08474]
TAS2R38 (103669011): taste receptor type 2 member 38 [K08474]
TAS2R5 (103669014): taste receptor type 2 member 5 [K08474]
TAS2R4 (103669015): taste receptor type 2 member 4 [K08474]
TAS2R3 (103669016): LOW QUALITY PROTEIN: taste receptor type 2 member 3 [K08474]
TAS2R60 (103669085): LOW QUALITY PROTEIN: taste receptor type 2 member 60 [K08474]
TAS2R16 (103676610): LOW QUALITY PROTEIN: taste receptor type 2 member 16 [K08474]
TAS2R7 (103677746): taste receptor type 2 member 7 [K08474]
TAS2R8 (103677747): taste receptor type 2 member 8 [K08474]
TAS2R10 (103677748): taste receptor type 2 member 10 [K08474]
103677749: taste receptor type 2 member 66-like [K08474]
TAS2R42 (103677752): taste receptor type 2 member 42 [K08474]
TAS2R9 (103677824): taste receptor type 2 member 9 [K08474]
103677825: LOW QUALITY PROTEIN: taste receptor type 2 member 8-like [K08474]
103677826: LOW QUALITY PROTEIN: taste receptor type 2 member 20-like [K08474]
121105789: taste receptor type 2 member 143-like [K08474]
PDE1C (103658951): calcium/calmodulin-dependent 3',5'-cyclic nucleotide phosphodiesterase 1C isoform X1 [K13755; EC 3.1.4.17]
PDE1A (103659643): calcium/calmodulin-dependent 3',5'-cyclic nucleotide phosphodiesterase 1A isoform X1 [K13755; EC 3.1.4.17]
PDE1B (103675567): calcium/calmodulin-dependent 3',5'-cyclic nucleotide phosphodiesterase 1B isoform X1 [K13755; EC 3.1.4.17]
GNAT3 (103658664): guanine nucleotide-binding protein G(t) subunit alpha 3 [K19729]
CALHM1 (103682577): calcium homeostasis modulator protein 1 [K19738]
